Organism: Centropus unirufus. Proteins placed by automatic annotation (unreviewed entries).

Member. Genes: Acot11 (CENUNI_R07741, A0A7K4ZI37)
  butanoyl-CoA + H2O = butanoate + CoA + H(+) [RHEA:40111]
Other members. Genes: Tmem189 (CENUNI_R01018, A0A7K4ZZY6)

Pathway: fatty acid metabolism (lipid metabolism) in Centropus unirufus.
